MapMan bin: Protein modification > phosphorylation > TKL protein kinase superfamily > LRR-XIII protein kinase families
Species: Cardamine hirsuta
Database: MapMan bin assignment (PLAZA 5.0)
Identifier: 18.4.1.13
Parent bin: Protein modification > phosphorylation > TKL protein kinase superfamily
Child terms with annotated genes: Protein modification > phosphorylation > TKL protein kinase superfamily > LRR-XIII protein kinase families > protein kinase (LRR-XIIIa) (3); Protein modification > phosphorylation > TKL protein kinase superfamily > LRR-XIII protein kinase families > protein kinase (LRR-XIIIb) (3)

Protein modification > phosphorylation > TKL protein kinase superfamily > LRR-XIII protein kinase families > protein kinase (LRR-XIIIa) (3):
- CARHR030910
- CARHR072020
- CARHR129840

Protein modification > phosphorylation > TKL protein kinase superfamily > LRR-XIII protein kinase families > protein kinase (LRR-XIIIb) (3):
CARHR205970 CARHR118480 CARHR276010
